EMBL GEMs Pedobacter arcticus A12: Lysine biosynthesis
Organism: Pedobacter arcticus A12
4 reactions and 3 genes.
The model file names no subsystems; reactions are grouped by the subsystem or pathway that their identifiers have in BiGG, VMH, KEGG or MetaCyc, so a group may be only a fragment of its pathway.

1. Dihydrodipicolinate reductase (NADH) reversible, EC 1.3.1.26
   2,3-Dihydrodipicolinate + H+ + Nicotinamide adenine dinucleotide - reduced <=> Nicotinamide adenine dinucleotide + 2,3,4,5-Tetrahydrodipicolinate  (cytosol)
   Genes: WP_017259968.1

2. L-2,3,4,5-tetrahydrodipicolinate N2-acetyltransferase, EC 2.3.1.89
   Acetyl-CoA + H2O + 2,3,4,5-Tetrahydrodipicolinate => Coenzyme A + N-Acetyl-L-2-amino-6-oxopimelate  (cytosol)
   Genes: WP_017260216.1

3. E N-acetyl-L,L-diaminopimelate aminotransferase, EC 2.6.1.-
   L-Glutamate + N-Acetyl-L-2-amino-6-oxopimelate <=> 2-Oxoglutarate + N6-Acetyl-LL-2,6-diaminoheptanedioate  (cytosol)
   Genes: WP_017259425.1

4. N-acetyl-L,L-diaminopimelate deacetylase, EC 3.5.1.47
   H2O + N6-Acetyl-LL-2,6-diaminoheptanedioate <=> LL-2,6-Diaminoheptanedioate + Acetate  (cytosol)